Isomerases: intramolecular lyases (EC 5.5) in the metabolic network seed_Seed176299_3 of Agrobacterium fabrum (strain C58 / ATCC 33970) (Agrobacterium tumefaciens (strain C58))

- 2,5-Dihydro-5-oxofuran-2-acetate lyase (decyclizing) (rxn02782): cis,cis-muconate + H(+) <=> (S)-muconolactone [cytoplasm]. Genes: peg.2696 or peg.5103. EC 5.5.1.1
- 2-Carboxy-2,5-dihydro-5-oxofuran-2-acetate lyase (decyclizing) (rxn02369): 3-carboxy-cis,cis-muconate + H(+) <=> (R)-2-(carboxymethyl)-5-oxo-2,5-dihydro-2-furoate [cytoplasm]. Genes: peg.4359. EC 5.5.1.2
